Pseudomonas solani PSBB082
==========================

Carbohydrate-active enzymes of this genome, by CAZy family (locus or protein name [GenBank protein]).
Taxonomy ID: 2731552
Lineage: cellular organisms; Bacteria; Pseudomonadati; Pseudomonadota; Gammaproteobacteria; Pseudomonadales; Pseudomonadaceae; Pseudomonas
Glycoside Hydrolases (GH) in 26 proteins; GlycosylTransferases (GT) in 29 proteins; Polysaccharide Lyases (PL) in 4 proteins; Carbohydrate Esterases (CE) in 2 proteins; Auxiliary Activitys (AA) in 1 proteins; Carbohydrate-Binding Modules (CBM) in 15 proteins

GH3
  ACSC9U_16330 (NagZ) [XXL40788.1]
GH13
  ACSC9U_13485 (TreS) [XXL45943.1]
  ACSC9U_10390 [XXL45350.1]
  ACSC9U_10185 [XXL45310.1]
GH17
  ACSC9U_03205 [XXL44001.1]
GH17+GT2
  ACSC9U_02155 [XXL43805.1]
GH19
  ACSC9U_04270 [XXL44201.1]
GH23
  ACSC9U_01510 (MltF) [XXL43677.1]
  ACSC9U_18130 [XXL41122.1]
  ACSC9U_16410 [XXL40804.1]
  ACSC9U_02710 [XXL43911.1]
  ACSC9U_15780 [XXL40685.1]
GH23+CBM50+CBM50+CBM50
  ACSC9U_05330 [XXL44399.1]
GH31
  ACSC9U_06085 [XXL44532.1]
GH50
  ACSC9U_18055 [XXL41108.1]
GH73
  ACSC9U_14885 (FlgJ) [XXL46208.1]
GH77
  ACSC9U_10395 (MalQ) [XXL45351.1]
GH102
  ACSC9U_11820 (MltA) [XXL45625.1]
GH103
  ACSC9U_21135 [XXL41691.1]
  ACSC9U_21165 (MltB) [XXL46402.1]
GHnc
  ACSC9U_12245 [XXL45709.1]
GT2
  ACSC9U_22735 [XXL41989.1]
  ACSC9U_01020 (Alg8) [XXL43585.1]
  ACSC9U_14810 [XXL46193.1]
  ACSC9U_22930 [XXL42027.1]
  ACSC9U_22750 [XXL41991.1]
GT4
  ACSC9U_22780 [XXL41997.1]
  ACSC9U_22745 [XXL41990.1]
  ACSC9U_00630 [XXL43511.1]
  ACSC9U_21290 [XXL41718.1]
  ACSC9U_17280 [XXL40961.1]
GT5
  ACSC9U_10405 (GlgA) [XXL45352.1]
GT9
  ACSC9U_22785 (WaaC) [XXL41998.1]
  ACSC9U_22790 (WaaF) [XXL41999.1]
GT19
  ACSC9U_02280 (LpxB) [XXL43830.1]
GT28
  ACSC9U_19615 (MurG) [XXL41402.1]
GT30
  ACSC9U_22670 (WaaA) [XXL41976.1]
GT35
  ACSC9U_09155 [XXL45117.1]
GT51
  ACSC9U_30190 (MrcB) [XXL43392.1]
  ACSC9U_27570 (MtgA) [XXL42894.1]
  ACSC9U_21905 (PbpC) [XXL46407.1]
  ACSC9U_23070 [XXL46420.1]
GT84+GH189+GH94
  ACSC9U_12740 [XXL45800.1]
GT104
  ACSC9U_13885 (EarP) [XXL46022.1]
GT119
  ACSC9U_21170 (RodA) [XXL46403.1]
  ACSC9U_19620 (FtsW) [XXL41403.1]
GT121
  ACSC9U_22740 [XXL46417.1]
GTnc
  ACSC9U_14850 (PseG) [XXL46201.1]
  ACSC9U_10360 [XXL45344.1]
PL5
  ACSC9U_00990 [XXL43580.1]
PL7
  ACSC9U_27910 [XXL42958.1]
  ACSC9U_15470 [XXL40625.1]
  ACSC9U_15495 [XXL40630.1]
CE4
  ACSC9U_14420 (PuuE) [XXL46118.1]
CE11
  ACSC9U_19585 (LpxC) [XXL41396.1]
AA10+CBM73
  ACSC9U_07690 (GbpA) [XXL44838.1]
CBM32+CBM5+CBM5
  ACSC9U_01410 [XXL43657.1]
  ACSC9U_26875 [XXL42763.1]
CBM48+GH13
  ACSC9U_10195 (GlgB) [XXL45312.1]
  ACSC9U_10380 (GlgX) [XXL45348.1]
  ACSC9U_10400 (TreZ) [XXL46333.1]
CBM50
  ACSC9U_25565 [XXL42511.1]
  ACSC9U_22450 [XXL41936.1]
  ACSC9U_02365 [XXL43844.1]
CBMnc
  ACSC9U_19240 [XXL41335.1]
  ACSC9U_11075 [XXL45481.1]
  ACSC9U_11090 [XXL45484.1]